A KEGG organism pathway
Organism: Streptomyces microflavus (Prokaryotes > Bacteria > Actinomycetota > Streptomyces)
Genes are placed on KEGG's reference pathway by orthology. The organism may not use every step.

[Reaction sequence 1]
1) Pimeloyl-[acyl-carrier protein] => 8-Amino-7-oxononanoate. Pimeloyl-[acyl-carrier protein] + L-Alanine <=> 8-Amino-7-oxononanoate + Acyl-carrier protein + CO2 (R10124, EC 2.3.1.47). Catalysed by 8-amino-7-oxononanoate synthase: SFUL_801.
2) New starting compound: Pimeloyl-CoA => 8-Amino-7-oxononanoate. Pimeloyl-CoA + L-Alanine <=> 8-Amino-7-oxononanoate + CoA + CO2 (R03210, EC 2.3.1.47). Catalysed by 8-amino-7-oxononanoate synthase: SFUL_801.
3) 8-Amino-7-oxononanoate => 7,8-Diaminononanoate. S-Adenosyl-L-methionine + 8-Amino-7-oxononanoate <=> S-Adenosyl-4-methylthio-2-oxobutanoate + 7,8-Diaminononanoate (R03231, EC 2.6.1.62). Catalysed by adenosylmethionine---8-amino-7-oxononanoate aminotransferase: SFUL_803.
4) 7,8-Diaminononanoate => Dethiobiotin. ATP + 7,8-Diaminononanoate + CO2 <=> ADP + Orthophosphate + Dethiobiotin (R03182, EC 6.3.3.3). Catalysed by dethiobiotin synthetase: SFUL_804.
5) Dethiobiotin => Biotin. Dethiobiotin + Sulfur donor + 2 S-Adenosyl-L-methionine + 2 e- + 2 H+ <=> Biotin + 2 L-Methionine + 2 5'-Deoxyadenosine (R01078, EC 2.8.1.6). Catalysed by biotin synthase: SFUL_802.

[Further reactions]
Malonyl-[acp] methyl ester => 3-Ketoglutaryl-[acp] methyl ester. Malonyl-[acp] methyl ester + Malonyl-[acyl-carrier protein] <=> 3-Ketoglutaryl-[acp] methyl ester + CO2 + Acyl-carrier protein (R10115, EC 2.3.1.179). Catalysed by 3-oxoacyl-[acyl-carrier-protein] synthase II: SFUL_6121, SFUL_502, SFUL_1973, SFUL_6234, SFUL_505, SFUL_2332, SFUL_6292.
3-Ketoglutaryl-[acp] methyl ester => 3-Hydroxyglutaryl-[acp] methyl ester. 3-Ketoglutaryl-[acp] methyl ester + NADPH + H+ <=> 3-Hydroxyglutaryl-[acp] methyl ester + NADP+ (R10116, EC 1.1.1.100). Catalysed by 3-oxoacyl-[acyl-carrier protein] reductase: SFUL_1388, SFUL_1407, SFUL_4176, SFUL_6288, SFUL_866, SFUL_6778, SFUL_1587, SFUL_6236, SFUL_2934, SFUL_1995, SFUL_5678, SFUL_6197.
Glutaryl-[acp] methyl ester => 3-Ketopimeloyl-[acp] methyl ester. Glutaryl-[acp] methyl ester + Malonyl-[acyl-carrier protein] <=> 3-Ketopimeloyl-[acp] methyl ester + CO2 + Acyl-carrier protein (R10119, EC 2.3.1.179). Catalysed by 3-oxoacyl-[acyl-carrier-protein] synthase II: SFUL_6121, SFUL_502, SFUL_1973, SFUL_6234, SFUL_505, SFUL_2332, SFUL_6292.
3-Ketopimeloyl-[acp] methyl ester => 3-Hydroxypimeloyl-[acp] methyl ester. 3-Ketopimeloyl-[acp] methyl ester + NADPH + H+ <=> 3-Hydroxypimeloyl-[acp] methyl ester + NADP+ (R10120, EC 1.1.1.100). Catalysed by 3-oxoacyl-[acyl-carrier protein] reductase: SFUL_1388, SFUL_1407, SFUL_4176, SFUL_6288, SFUL_866, SFUL_6778, SFUL_1587, SFUL_6236, SFUL_2934, SFUL_1995, SFUL_5678, SFUL_6197.
8-Amino-7-(carboxyamino)nonanoate => Dethiobiotin. 8-Amino-7-(carboxyamino)nonanoate + ATP <=> Dethiobiotin + ADP + Orthophosphate (R12934, EC 6.3.3.3). Catalysed by dethiobiotin synthetase: SFUL_804.
Biotin => Biotinyl-5'-AMP. ATP + Biotin <=> Diphosphate + Biotinyl-5'-AMP (R01074, EC 6.3.4.15). Catalysed by BirA family transcriptional regulator, biotin operon repressor / biotin---[acetyl-CoA-carboxylase] ligase: SFUL_4731.
Biotinyl-5'-AMP => Holo-[carboxylase]. Biotinyl-5'-AMP + Apo-[carboxylase] <=> AMP + Holo-[carboxylase] (R05145, EC 6.3.4.15). Catalysed by BirA family transcriptional regulator, biotin operon repressor / biotin---[acetyl-CoA-carboxylase] ligase: SFUL_4731.

Name of this pathway: Biotin metabolism - Streptomyces microflavus
KEGG pathway sfi00780
Class: Metabolism > Metabolism of cofactors and vitamins

[Modules complete in this genome]
Biotin biosynthesis, pimeloyl-ACP/CoA => biotin (M00123)
